Organism: Panicum hallii
Source: MapMan bin assignment (PLAZA 5.0)

Genes assigned to this bin (3):
- Pahal.3G303600
- Pahal.9G123800
- Pahal.2G431400

MapMan bin: Protein biosynthesis > mRNA quality control > NMD Nonsense-Mediated Decay > eRF1-eRF3 aberrant mRNA detection complex > component eRF1
Identifier: 17.3.2.1.1
Parent bin: Protein biosynthesis > mRNA quality control > NMD Nonsense-Mediated Decay > eRF1-eRF3 aberrant mRNA detection complex
